Pathway: Homologous recombination - Acaryochloris sp. 'Moss Beach'
KEGG pathway acam03440
Organism: Acaryochloris sp. 'Moss Beach' (Prokaryotes > Bacteria > Cyanobacteriota > Acaryochloris)
Derived from the reference map by orthology, which does not show that the pathway is active here.
Class: Genetic Information Processing > Replication and repair

## Genes
recJ (HRE53_01630): single-stranded-DNA-specific exonuclease RecJ [K07462; EC 3.1.-.-]
ssb (HRE53_30150): single-stranded DNA-binding protein [K03111]
HRE53_12730: single-stranded DNA-binding protein [K03111]
recF (HRE53_06290): DNA replication/repair protein RecF [K03629]
recO (HRE53_19290): DNA repair protein RecO [K03584]
recR (HRE53_16130): recombination protein RecR [K06187]
recA (HRE53_29925): recombinase RecA [K03553]
recA (HRE53_32265): recombinase RecA [K03553]
recA (HRE53_14440): recombinase RecA [K03553]
recA (HRE53_20970): recombinase RecA [K03553]
recA (HRE53_21715): recombinase RecA [K03553]
recA (HRE53_28525): recombinase RecA [K03553]
ruvA (HRE53_11460): Holliday junction branch migration protein RuvA [K03550]
ruvB (HRE53_17345): Holliday junction branch migration DNA helicase RuvB [K03551; EC 5.6.2.4]
ruvC (HRE53_20290): crossover junction endodeoxyribonuclease RuvC [K01159; EC 3.1.21.10]
recG (HRE53_20435): ATP-dependent DNA helicase RecG [K03655; EC 5.6.2.4]
HRE53_21735: ATP-dependent RecD-like DNA helicase [K03581; EC 3.1.11.5]
HRE53_28530: ATP-dependent RecD-like DNA helicase [K03581; EC 3.1.11.5]
HRE53_03205: trans-splicing intein-formed DNA polymerase III subunit alpha C-terminal partner DnaE-C [K02337; EC 2.7.7.7]
HRE53_10065: DNA polymerase III subunit alpha [K02337; EC 2.7.7.7]
HRE53_12435: DNA polymerase III subunit beta [K02338; EC 2.7.7.7]
HRE53_24925: DNA polymerase III subunit delta' [K02341; EC 2.7.7.7]
HRE53_09620: 3'-5' exonuclease [K02342; EC 2.7.7.7]
priA (HRE53_00770): primosomal protein N' [K04066; EC 5.6.2.4]
